Methionine Metabolism in Actinoalloteichus hoggarensis DSM 45943
Subsystem of EMBL GEMs Actinoalloteichus hoggarensis DSM 45943, a genome-scale metabolic model of Actinoalloteichus hoggarensis DSM 45943. It holds 20 reactions and 13 genes.
The model file names no subsystems; reactions are grouped by the subsystem or pathway that their identifiers have in BiGG, VMH, KEGG or MetaCyc, so a group may be only a fragment of its pathway.

reaction | equation | compartment | EC | gene rule | PMID
HSERTA: Homoserine O trans acetylase | Acetyl-CoA + L-Homoserine <=> Coenzyme A + O Acetyl L homoserine | cytosol | 2.3.1.31 | WP_093944668.1 | -
AHSERL2: O acetylhomoserine  thiol  lyase | Hydrogen sulfide + O Acetyl L homoserine => Acetate + H+ + L-Homocysteine | cytosol | 2.5.1.49 | WP_093944757.1 | -
AHCi: Adenosylhomocysteinase | S-Adenosyl-L-homocysteine + H2O <=> Adenosine + L-Homocysteine | cytosol | 3.3.1.1 | WP_093944776.1 | -
CYSTS: Cystathionine beta synthase | L-Homocysteine + L-Serine => L-Cystathionine + H2O | cytosol | 4.2.1.22 | WP_093940099.1 | -
CYSTGL: Cystathionine g lyase | L-Cystathionine + H2O => 2-Oxobutanoate + L-Cysteine + Ammonium | cytosol | 4.4.1.1 | WP_093944757.1 | -
METB1: Metb1 | L-Cysteine + O Acetyl L homoserine => Acetate + L-Cystathionine + H+ | cytosol | 2.5.1.48 | WP_093944757.1 | -
CYSTL: Cystathionine b-lyase | L-Cystathionine + H2O => L-Homocysteine + Ammonium + Pyruvate | cytosol | 4.4.1.8 | WP_093942906.1 | -
HCYSMT: Homocysteine S-methyltransferase | S-Adenosyl-L-methionine + L-Homocysteine => S-Adenosyl-L-homocysteine + H+ + L-Methionine | cytosol | 2.1.1.10 | WP_093939883.1 or WP_093941374.1 | -
CYTOM: Cytosine 5 methyltransferase | S-Adenosyl-L-methionine + Cytosine <=> S-Adenosyl-L-homocysteine + H+ + 5-Methylcytosine | cytosol | 2.1.1.37 | - | -
METAT: Methionine adenosyltransferase | ATP + H2O + L-Methionine => S-Adenosyl-L-methionine + Phosphate + Diphosphate | cytosol | 2.5.1.6 | WP_093944373.1 | -
METGL: Methionine g lyase | H2O + L-Methionine => 2-Oxobutanoate + Ammonium + Methanethiol | cytosol | 4.4.1.11 | WP_093944757.1 | -
METOX1s: Methionine oxidation (spontaneous) | Hydrogen peroxide + L-Methionine => H2O + L-Methionine Sulfoxide | cytosol | - | none (spontaneous) | -
METSOXR1: L-methionine-S-oxide reductase | L-Methionine Sulfoxide + Reduced thioredoxin => H2O + L-Methionine + Oxidized thioredoxin | cytosol | 1.8.4.14 | (WP_093939585.1 and WP_093940618.1) or (WP_093939585.1 and WP_093943991.1) | -
METOX2s: Methionine oxidation 2 (spontaneous) | Hydrogen peroxide + L-Methionine => H2O + L-methionine-R-sulfoxide | cytosol | - | none (spontaneous) | -
METSOXR2: L-methionine-R-sulfoxide reductase | L-methionine-R-sulfoxide + Reduced thioredoxin => H2O + L-Methionine + Oxidized thioredoxin | cytosol | 1.8.4.14 | WP_093942994.1 | -
METS: Methionine synthase | 5-Methyltetrahydrofolate + L-Homocysteine => H+ + L-Methionine + 5,6,7,8-Tetrahydrofolate | cytosol | 2.1.1.13 | WP_093941651.1 | -
SHSL1: O-succinylhomoserine lyase (L-cysteine) | L-Cysteine + O-Succinyl-L-homoserine => L-Cystathionine + H+ + Succinate | cytosol | 2.5.1.48 | WP_093944757.1 | -
HSST: Homoserine O-succinyltransferase | L-Homoserine + Succinyl-CoA => Coenzyme A + O-Succinyl-L-homoserine | cytosol | 2.3.1.46 | - | -
SHSL2r: O-succinylhomoserine lyase (H2S) | Hydrogen sulfide + O-Succinyl-L-homoserine => H+ + L-Homocysteine + Succinate | cytosol | 2.5.1.48 | WP_093944757.1 | -
SHSL4r: O succinylhomoserine lyase  elimination   reversible | H2O + O-Succinyl-L-homoserine => 2-Oxobutanoate + H+ + Ammonium + Succinate | cytosol | 4.2.99.9 | WP_093944757.1 | -

Genes: WP_093944776.1, WP_093944757.1, WP_093942906.1, WP_093940099.1, WP_093939883.1, WP_093941374.1, WP_093944668.1, WP_093944373.1, WP_093941651.1, WP_093939585.1, WP_093940618.1, WP_093943991.1, WP_093942994.1